A KEGG organism pathway
Organism: Campylobacter pinnipediorum (Prokaryotes > Bacteria > Campylobacterota > Campylobacter)
Genes are placed on KEGG's reference pathway by orthology. The organism may not use every step.

[Interactions and regulation (reference wiring, genes placed by orthology)]
moaD activates moaE.

[Genes]
iscS (CPIN18020_0165): cysteine desulfurase/aminotransferase (IscS/NifS) [K04487; EC 2.8.1.7]
mnmA (CPIN18020_1148): tRNA U34 2-thiouridylase [K00566; EC 2.8.1.13]
CPIN18020_1683: putative tRNA(5-methylaminomethyl-2-thiouridylate) methyltransferase [K00566; EC 2.8.1.13]
moaE (CPIN18020_0995): molybdopterin synthase, large subunit [K03635; EC 2.8.1.12]
moaA (CPIN18020_1096): molybdenum cofactor biosynthesis protein A [K03639; EC 4.1.99.22]
moaD (CPIN18020_0994): molybdopterin synthase, small subunit [K03636]
moaC (CPIN18020_0265): molybdenum cofactor biosynthesis protein C [K03637; EC 4.6.1.17]
mogA (CPIN18020_0728): molybdopterin adenylyltransferase [K03831; EC 2.7.7.75]
thiF (CPIN18020_0736): ThiS adenylyltransferase [K03148; EC 2.7.7.73]

Name of this pathway: Sulfur relay system - Campylobacter pinnipediorum
KEGG pathway cpin04122
Class: Genetic Information Processing > Folding, sorting and degradation
